MapMan bin: RNA processing > pre-mRNA splicing > spliceosome-associated non-snRNP MOS4-associated complex (MAC) > associated components > component Bud31
Species: Davidia involucrata
Database: MapMan bin assignment (PLAZA 5.0)
Identifier: 16.2.5.2.9
Parent bin: RNA processing > pre-mRNA splicing > spliceosome-associated non-snRNP MOS4-associated complex (MAC) > associated components

Genes assigned to this bin (2):
- Dinv21235
- Dinv31656
